A KEGG organism pathway
Organism: Rhodothermaceae bacterium RA (Prokaryotes > Bacteria > Rhodothermota > unclassified Rhodothermaceae)
Derived from the reference map by orthology, which does not show that the pathway is active here.

[Reaction sequence 1]
1. L-Glutamate => L-Glutamyl 5-phosphate. ATP + L-Glutamate <=> ADP + L-Glutamyl 5-phosphate (R00239, EC 2.7.2.11). Catalysed by glutamate 5-kinase: AWN76_016630.
2. L-Glutamyl 5-phosphate => L-Glutamate 5-semialdehyde. L-Glutamate 5-semialdehyde + Orthophosphate + NADP+ <=> L-Glutamyl 5-phosphate + NADPH + H+ (R03313, EC 1.2.1.41). Catalysed by glutamate-5-semialdehyde dehydrogenase: AWN76_016625.
3. L-Glutamate 5-semialdehyde <=> (S)-1-Pyrroline-5-carboxylate. L-Glutamate 5-semialdehyde <=> (S)-1-Pyrroline-5-carboxylate + H2O (R03314). Non-enzymatic.
4. (S)-1-Pyrroline-5-carboxylate <=> L-Proline. L-Proline + NADP+ <=> (S)-1-Pyrroline-5-carboxylate + NADPH + H+ (R01251, EC 1.5.1.2). Catalysed by pyrroline-5-carboxylate reductase: AWN76_004630.

[Reaction sequence 2]
1. L-Proline => (S)-1-Pyrroline-5-carboxylate. L-Proline + Quinone <=> (S)-1-Pyrroline-5-carboxylate + Hydroquinone (R01253, EC 1.5.5.2). Catalysed by proline dehydrogenase: AWN76_011845.
2. (S)-1-Pyrroline-5-carboxylate <=> L-Glutamate 5-semialdehyde. L-Glutamate 5-semialdehyde <=> (S)-1-Pyrroline-5-carboxylate + H2O (R03314). Non-enzymatic.
3. L-Glutamate 5-semialdehyde => L-Glutamate. L-Glutamate 5-semialdehyde + NADP+ + H2O <=> L-Glutamate + NADPH + H+ (R13148, EC 1.2.1.88). Catalysed by 1-pyrroline-5-carboxylate dehydrogenase: AWN76_003475.

[Further reactions]
* L-Arginine => Agmatine. L-Arginine <=> Agmatine + CO2 (R00566, EC 4.1.1.19). Catalysed by arginine decarboxylase: AWN76_008525.
* N4-Acetylaminobutanal => 4-Acetamidobutanoate. N4-Acetylaminobutanal + NAD+ + H2O <=> 4-Acetamidobutanoate + NADH + H+ (R05050, EC 1.2.1.3). Catalysed by aldehyde dehydrogenase (NAD+): AWN76_016000, AWN76_009860.
* gamma-L-Glutamylputrescine => gamma-Glutamyl-gamma-aminobutyraldehyde. gamma-L-Glutamylputrescine + H2O + Oxygen <=> gamma-Glutamyl-gamma-aminobutyraldehyde + Ammonia + Hydrogen peroxide (R07415, EC 1.4.3.-). Catalysed by gamma-glutamylputrescine oxidase: AWN76_006740.
* (S)-1-Pyrroline-5-carboxylate <=> L-Proline. L-Proline + NAD+ <=> (S)-1-Pyrroline-5-carboxylate + NADH + H+ (R01248, EC 1.5.1.2). Catalysed by pyrroline-5-carboxylate reductase: AWN76_004630.
* L-Arginine => L-Ornithine. L-Arginine + 2 H2O <=> L-Ornithine + CO2 + 2 Ammonia (R13308, EC 3.5.3.27). Catalysed by arginine dihydrolase: AWN76_003225.
* 4-Guanidinobutanamide => 4-Guanidinobutanoate. 4-Guanidinobutanamide + H2O <=> 4-Guanidinobutanoate + Ammonia (R03180, EC 3.5.1.4). Catalysed by amidase: AWN76_004730, AWN76_008430.
* Agmatine => N-Carbamoylputrescine. Agmatine + H2O <=> N-Carbamoylputrescine + Ammonia (R01416, EC 3.5.3.12). Catalysed by agmatine deiminase: AWN76_008535.
* N-Carbamoylputrescine => Putrescine. N-Carbamoylputrescine + H2O <=> Putrescine + CO2 + Ammonia (R01152, EC 3.5.1.53). Catalysed by N-carbamoylputrescine amidase: AWN76_008530.
* 4-Aminobutyraldehyde => 4-Aminobutanoate. 4-Aminobutyraldehyde + NADP+ + H2O <=> 4-Aminobutanoate + NADPH + H+ (R01986, EC 1.2.1.3). Catalysed by aldehyde dehydrogenase (NAD+): AWN76_016000, AWN76_009860.
* 4-Aminobutyraldehyde => 4-Aminobutanoate. 4-Aminobutyraldehyde + NAD+ + H2O <=> 4-Aminobutanoate + NADH + H+ (R02549, EC 1.2.1.3). Catalysed by aldehyde dehydrogenase (NAD+): AWN76_016000, AWN76_009860.
* Creatinine <=> Creatine. Creatinine + H2O <=> Creatine (R01884, EC 3.5.2.10). Catalysed by creatinine amidohydrolase: AWN76_005830.
* N-Methylhydantoin <=> N-Carbamoylsarcosine. ATP + N-Methylhydantoin + 2 H2O <=> ADP + Orthophosphate + N-Carbamoylsarcosine (R03187, EC 3.5.2.14). Catalysed by N-methylhydantoinase A: AWN76_018155.
* L-Glutamate 5-semialdehyde => L-Glutamate. L-Glutamate 5-semialdehyde + NAD+ + H2O <=> L-Glutamate + NADH + H+ (R00245, EC 1.2.1.88). Catalysed by 1-pyrroline-5-carboxylate dehydrogenase: AWN76_003475.
* (S)-1-Pyrroline-5-carboxylate => L-Glutamate. (S)-1-Pyrroline-5-carboxylate + NAD+ + 2 H2O <=> L-Glutamate + NADH + H+ (R00707, EC 1.2.1.88). Catalysed by 1-pyrroline-5-carboxylate dehydrogenase: AWN76_003475.
* L-1-Pyrroline-3-hydroxy-5-carboxylate => Hydroxyproline. Hydroxyproline + NAD+ <=> L-1-Pyrroline-3-hydroxy-5-carboxylate + NADH + H+ (R03291, EC 1.5.1.2). Catalysed by pyrroline-5-carboxylate reductase: AWN76_004630.
* L-1-Pyrroline-3-hydroxy-5-carboxylate => Hydroxyproline. Hydroxyproline + NADP+ <=> L-1-Pyrroline-3-hydroxy-5-carboxylate + NADPH + H+ (R03293, EC 1.5.1.2). Catalysed by pyrroline-5-carboxylate reductase: AWN76_004630.
* L-4-Hydroxyglutamate semialdehyde => L-erythro-4-Hydroxyglutamate. L-erythro-4-Hydroxyglutamate + NADH + H+ <=> L-4-Hydroxyglutamate semialdehyde + NAD+ + H2O (R05051, EC 1.2.1.88). Catalysed by 1-pyrroline-5-carboxylate dehydrogenase: AWN76_003475.
* L-erythro-4-Hydroxyglutamate => (4R)-4-Hydroxy-2-oxoglutarate. L-erythro-4-Hydroxyglutamate + 2-Oxoglutarate <=> (4R)-4-Hydroxy-2-oxoglutarate + L-Glutamate (R05052, EC 2.6.1.1). Catalysed by aspartate aminotransferase: AWN76_010235.
* L-1-Pyrroline-3-hydroxy-5-carboxylate => L-erythro-4-Hydroxyglutamate. L-1-Pyrroline-3-hydroxy-5-carboxylate + NAD+ + 2 H2O <=> L-erythro-4-Hydroxyglutamate + NADH + H+ (R04444, EC 1.2.1.88). Catalysed by 1-pyrroline-5-carboxylate dehydrogenase: AWN76_003475.
* L-1-Pyrroline-3-hydroxy-5-carboxylate => L-erythro-4-Hydroxyglutamate. L-1-Pyrroline-3-hydroxy-5-carboxylate + NADP+ + 2 H2O <=> L-erythro-4-Hydroxyglutamate + NADPH + H+ (R04445, EC 1.2.1.88). Catalysed by 1-pyrroline-5-carboxylate dehydrogenase: AWN76_003475.
* D-Proline => 1-Pyrroline-2-carboxylate. D-Proline + Oxygen <=> 1-Pyrroline-2-carboxylate + Hydrogen peroxide (R02894, EC 1.4.3.3). Catalysed by D-amino-acid oxidase: AWN76_013260.

Name of this pathway: Arginine and proline metabolism - Rhodothermaceae bacterium RA
KEGG pathway rbar00330
Class: Metabolism > Amino acid metabolism

[Modules complete in this genome]
* Proline biosynthesis, glutamate => proline (M00015)
* Proline degradation, proline => glutamate (M00970)
